A KEGG organism pathway
Organism: Aquarana catesbeiana (American bullfrog) (Eukaryotes > Animals > Amphibians > Anura)
The steps and any description are KEGG's general ones. This genome's genes are matched to them by orthology.

## Reactions
  L-Tyrosine => L-Tyrosyl-tRNA(Tyr). ATP + L-Tyrosine + tRNA(Tyr) <=> AMP + Diphosphate + L-Tyrosyl-tRNA(Tyr) (R02918, EC 6.1.1.1). Catalysed by tyrosyl-tRNA synthetase: YARS1 (141128200), YARS2 (141132959).
  L-Alanine => L-Alanyl-tRNA. ATP + L-Alanine + tRNA(Ala) <=> AMP + Diphosphate + L-Alanyl-tRNA (R03038, EC 6.1.1.7). Catalysed by alanyl-tRNA synthetase: AARS1 (141112668), AARS2 (141133715).
  L-Arginine => L-Arginyl-tRNA(Arg). ATP + L-Arginine + tRNA(Arg) <=> AMP + Diphosphate + L-Arginyl-tRNA(Arg) (R03646, EC 6.1.1.19). Catalysed by arginyl-tRNA synthetase: RARS1 (141132387), RARS2 (141140099).
  L-Asparagine => L-Asparaginyl-tRNA(Asn). ATP + L-Asparagine + tRNA(Asn) <=> AMP + Diphosphate + L-Asparaginyl-tRNA(Asn) (R03648, EC 6.1.1.22). Catalysed by asparaginyl-tRNA synthetase: NARS2 (141126828), NARS1 (141132174).
  L-Asparaginyl-tRNA(Asn) => L-Aspartyl-tRNA(Asn). L-Asparaginyl-tRNA(Asn) + L-Glutamate + Orthophosphate + ADP <=> L-Aspartyl-tRNA(Asn) + L-Glutamine + ATP + H2O (R04212, EC 6.3.5.6). Catalysed by aspartyl-tRNA(Asn)/glutamyl-tRNA(Gln) amidotransferase subunit A: QRSL1 (141140157); aspartyl-tRNA(Asn)/glutamyl-tRNA(Gln) amidotransferase subunit B: GATB (141112319); aspartyl-tRNA(Asn)/glutamyl-tRNA(Gln) amidotransferase subunit C: GATC (141143021).
  L-Cysteine => L-Cysteinyl-tRNA(Cys). ATP + L-Cysteine + tRNA(Cys) <=> AMP + Diphosphate + L-Cysteinyl-tRNA(Cys) (R03650, EC 6.1.1.16). Catalysed by cysteinyl-tRNA synthetase: CARS1 (141111928), CARS2 (141127749).
  L-Glutamine => Glutaminyl-tRNA. ATP + L-Glutamine + tRNA(Gln) <=> AMP + Diphosphate + Glutaminyl-tRNA (R03652, EC 6.1.1.18). Catalysed by glutaminyl-tRNA synthetase: QARS1 (141102855).
  Glutaminyl-tRNA => L-Glutamyl-tRNA(Gln). Glutaminyl-tRNA + L-Glutamate + Orthophosphate + ADP <=> L-Glutamyl-tRNA(Gln) + L-Glutamine + ATP + H2O (R03905, EC 6.3.5.7). Catalysed by aspartyl-tRNA(Asn)/glutamyl-tRNA(Gln) amidotransferase subunit A: QRSL1; aspartyl-tRNA(Asn)/glutamyl-tRNA(Gln) amidotransferase subunit B: GATB; aspartyl-tRNA(Asn)/glutamyl-tRNA(Gln) amidotransferase subunit C: GATC.
  L-Isoleucine => L-Isoleucyl-tRNA(Ile). ATP + L-Isoleucine + tRNA(Ile) <=> AMP + Diphosphate + L-Isoleucyl-tRNA(Ile) (R03656, EC 6.1.1.5). Catalysed by isoleucyl-tRNA synthetase: IARS1 (141102752), IARS2 (141140847).
  L-Leucine => L-Leucyl-tRNA. ATP + L-Leucine + tRNA(Leu) <=> AMP + Diphosphate + L-Leucyl-tRNA (R03657, EC 6.1.1.4). Catalysed by leucyl-tRNA synthetase: LARS1 (141132339), LARS2 (141144599).
  L-Lysine => L-Lysyl-tRNA. ATP + L-Lysine + tRNA(Lys) <=> AMP + Diphosphate + L-Lysyl-tRNA (R03658, EC 6.1.1.6). Catalysed by lysyl-tRNA synthetase, class II: KARS1 (141112819).
  L-Methionine => L-Methionyl-tRNA. ATP + L-Methionine + tRNA(Met) <=> AMP + Diphosphate + L-Methionyl-tRNA (R03659, EC 6.1.1.10). Catalysed by methionyl-tRNA synthetase: MARS2 (141108726), MARS1 (141127402).
  L-Methionyl-tRNA + 10-Formyltetrahydrofolate <=> Tetrahydrofolate + N-Formylmethionyl-tRNA (R03940, EC 2.1.2.9). Catalysed by methionyl-tRNA formyltransferase: MTFMT (141131248).
  L-Phenylalanine => L-Phenylalanyl-tRNA(Phe). ATP + L-Phenylalanine + tRNA(Phe) <=> AMP + Diphosphate + L-Phenylalanyl-tRNA(Phe) (R03660, EC 6.1.1.20). Catalysed by phenylalanyl-tRNA synthetase alpha chain: FARSA (141133331), FARS2 (141144902); phenylalanyl-tRNA synthetase beta chain: FARSB (141139633).
  L-Proline => L-Prolyl-tRNA(Pro). ATP + L-Proline + tRNA(Pro) <=> AMP + Diphosphate + L-Prolyl-tRNA(Pro) (R03661, EC 6.1.1.15). Catalysed by prolyl-tRNA synthetase: PARS2 (141103639); bifunctional glutamyl/prolyl-tRNA synthetase: EPRS1 (141140849).
  L-Serine => L-Seryl-tRNA(Ser). ATP + L-Serine + tRNA(Ser) <=> AMP + Diphosphate + L-Seryl-tRNA(Ser) (R03662, EC 6.1.1.11). Catalysed by seryl-tRNA synthetase: SARS2 (141107788), SARS1 (141128584).
  L-Threonine => L-Threonyl-tRNA(Thr). ATP + L-Threonine + tRNA(Thr) <=> AMP + Diphosphate + L-Threonyl-tRNA(Thr) (R03663, EC 6.1.1.3). Catalysed by threonyl-tRNA synthetase: TARS2 (141117468), TARS3 (141131502), TARS1 (141132440).
  L-Tryptophan => L-Tryptophanyl-tRNA(Trp). ATP + L-Tryptophan + tRNA(Trp) <=> AMP + Diphosphate + L-Tryptophanyl-tRNA(Trp) (R03664, EC 6.1.1.2). Catalysed by tryptophanyl-tRNA synthetase: WARS1 (141117326), WARS2 (141129474).
  L-Valine => L-Valyl-tRNA(Val). ATP + L-Valine + tRNA(Val) <=> AMP + Diphosphate + L-Valyl-tRNA(Val) (R03665, EC 6.1.1.9). Catalysed by valyl-tRNA synthetase: VARS2 (141107840), VARS1 (141107895).
  L-Aspartate => L-Aspartyl-tRNA(Asp). tRNA(Asp) + L-Aspartate + ATP <=> L-Aspartyl-tRNA(Asp) + Diphosphate + AMP (R05577, EC 6.1.1.12). Catalysed by aspartyl-tRNA synthetase: DARS2 (141103629); aspartyl-tRNA synthetase: DARS1 (141147127).
  L-Glutamate => L-Glutamyl-tRNA(Glu). tRNA(Glu) + L-Glutamate + ATP <=> L-Glutamyl-tRNA(Glu) + Diphosphate + AMP (R05578, EC 6.1.1.17). Catalysed by glutamyl-tRNA synthetase: EARS2 (141148831); bifunctional glutamyl/prolyl-tRNA synthetase: EPRS1.
  L-Serine => L-Seryl-tRNA(Sec). ATP + L-Serine + tRNA(Sec) <=> AMP + Diphosphate + L-Seryl-tRNA(Sec) (R08218, EC 6.1.1.11). Catalysed by seryl-tRNA synthetase: SARS2, SARS1.
  L-Seryl-tRNA(Sec) => O-Phosphoseryl-tRNA(Sec). L-Seryl-tRNA(Sec) + ATP <=> O-Phosphoseryl-tRNA(Sec) + ADP (R08223, EC 2.7.1.164). Catalysed by O-phosphoseryl-tRNA(Sec) kinase: PSTK (141105658).
  O-Phosphoseryl-tRNA(Sec) => L-Selenocysteinyl-tRNA(Sec). O-Phosphoseryl-tRNA(Sec) + Selenophosphoric acid + H2O <=> L-Selenocysteinyl-tRNA(Sec) + 2 Orthophosphate (R08224, EC 2.9.1.2). Catalysed by O-phospho-L-seryl-tRNASec:L-selenocysteinyl-tRNA synthase: SEPSECS (141116769).

This pathway is Aminoacyl-tRNA biosynthesis - Aquarana catesbeiana (American bullfrog).
KEGG pathway acat00970
Class: Genetic Information Processing > Translation
